L-homocysteine biosynthesis in Chitinimonas taiwanensis DSM 18899

Class: Amino-acid biosynthesis. Proteins placed by automatic annotation (unreviewed entries).

Sub-pathway: L-homocysteine from S-adenosyl-L-homocysteine
Step 1 of 1: adenosylhomocysteinase (EC 3.13.2.1). Genes: ahcY (SAMN02745887_00160, A0A1K2H4Q4)
  S-adenosyl-L-homocysteine + H2O = L-homocysteine + adenosine [RHEA:21708]
